# Nutrient uptake > nitrogen assimilation > nitrate assimilation > nitrite reductase

Organism: Dioscorea dumetorum
Source: MapMan bin assignment (PLAZA 5.0)

Genes assigned to this bin (2):
- DDU468G0007
- DDU544G0018

Identifier: 25.1.3.2
Parent bin: Nutrient uptake > nitrogen assimilation > nitrate assimilation
